Organism: Rattus norvegicus (translated from human by orthology)
Modification: phosphorylation
Evidence: text mining, prediction, high-throughput screens or automatic expansion of pathway diagrams; not curated as such by hand; the effect may be indirect

Proteins and sites reported downstream:
1. Cbl: Tyr673 [PhosphoNetworks]
2. Fgr: Tyr168 [PhosphoNetworks]; Tyr400 [NCI-PID]
3. Foxo1: Thr24 [RLIMS-P; PMID 11311120]
4. Fyn: Tyr420 [NCI-PID]
5. Gapdh: Tyr318 [PhosphoNetworks]
6. Gsk3a: Tyr279 [REACH; PMID 26274564]
7. Gsk3b: Ser9 [NCI-PID; PMID 10601262, 16452634]; Tyr216 [NCI-PID, REACH, Sparser; PMID 10601262, 16452634, 24931005, 26274564, 31877772, 32693109, 33388549]
8. Hck: Tyr409 [NCI-PID]
9. Lck: Tyr394 [NCI-PID]
10. Lyn: Tyr397 [NCI-PID]
11. Mtor: Ser2448 [RLIMS-P; PMID 11884412]
12. Nos3: Thr494 [REACH, Sparser; PMID 26184181, 33670865]; Ser1176 [Sparser; PMID 25594051]
13. Pfkfb3: Ser461 [RLIMS-P; PMID 28235572]; Ser490 [RLIMS-P; PMID 28235572]
14. Ppp1r12a: Thr697 [REACH; PMID 25713079]; Thr855 [REACH; PMID 25713079]
15. Ptk2: Tyr577 [REACH; PMID 11420674]
16. [this protein]: Ser2 [RLIMS-P; PMID 17846174]
17. Stap2: Tyr250 [REACH, Sparser; PMID 28478037]
18. Stat1: Ser727 [REACH; PMID 11929133]
19. Stat5b: Tyr699 [NCI-PID; PMID 15105428]
20. Stub1: Tyr122 [PhosphoNetworks]
21. Yap1: Ser112 [REACH; PMID 30250159]; Ser127 [REACH; PMID 30250159]
22. Yes1: Tyr424 [NCI-PID]

Upstream protein: Ptk2b
Protein name: Protein-tyrosine kinase 2-beta